urea cycle

Organism: Zea mays Oh43
Source: MaizeGDB_E2P2_Oh43 E2P2 pathway table (computationally predicted pathway/genome database)

Identifier: PWY-4984
Synonyms: Krebs ornithine cycle; Krebs-Henseleit cycle
Pathway class: Nitrogen Compound Metabolism
Evidence in the reference record: computational

Summary (from the reference record of this pathway):
General background: L-arginine is an essential protein amino acid which is involved in a variety of vital cellular and developmental functions and is metabolized in several pathways, e.g. in the urea cycle (this pathway). Arginine contributes to the biosynthesis of polyamines (compare superpathway of polyamine biosynthesis), represents a storage and transport form of nitrogen and is a precursor for the formation of the signaling molecule nitric oxide (NO) (see citrulline-nitric oxide cycle) [PMID 13958361]. It has been shown that in plants arginine embodies the highest amount of free amino acid nitrogen which can reach up to 50% in developing seedlings [PMID 16666818]. In this cycle urea is formed from two amino groups stemming from arginine and ammonia. In comparison to ammonia urea is a rather nontoxic compound and may serve as storage compound for recyclable nitrogen. About the pathway: Most but not all enzymes involved in the urea cycle have been characterized in plants. While information about argininosuccinate synthase and carbamoyl phosphate synthase (ammonia) remains sparse the three residual enzymes, ornithine carbamoyltransferase, argininosuccinate lyase and arginase have been distinguished in Arabidopsis thaliana. The cDNA encoding for ornithine carbamoyltransferase (OTC) catalyzing the formation of citrulline has been identified from a T-DNA-tagged mutant [PMID 10561504] and the argininosuccinate lyase, the enzyme that reversibly converts argininosuccinate to arginine and fumarate has been partially purified from Arabidopsis [PMID 17651442]. The last step in the pathway the hydrolyzation of arginine to form ornithine under the liberation of urea is catalyzed by arginase. The enzymatic activity has bee confirmed by functional complementation of an arginase-deficient yeast mutant [PMID 7770544]. Arginase has been localized to mitochondria in soybean [PMID 10787060] which is also expected to be the case for other plants. Therefore arginine must enter the mitochondrion for further metabolization (e.g. arginase), and the resulting ornithine is exported from this organelle indicating the existence of amino acid transporters involved in the pathway. Recently mitochondrial transporters specific for arginine have been found and characterized in Arabidopsis supporting the current view of the pathway [PMID 16730327].

Reaction steps:
1. 2 ATP + hydrogen carbonate + ammonium => 2 ADP + phosphate + carbamoyl phosphate + 2 H+ (EC 6.3.4.16; RXN-13202)
   no enzyme is linked to this step in the database
2. L-ornithine + carbamoyl phosphate <=> H+ + L-citrulline + phosphate (EC 2.1.3.3; ORNCARBAMTRANSFER-RXN)
   enzyme: ornithine carbamoyltransferase, encoded by Zm00039ab099310, Zm00039ab127210, Zm00039ab192400, Zm00039ab257330, Zm00039ab286700, Zm00039ab411500
   follows step 5
3. L-aspartate + L-citrulline + ATP => H+ + L-arginino-succinate + diphosphate + AMP (EC 6.3.4.5; ARGSUCCINSYN-RXN)
   enzyme: argininosuccinate synthase, encoded by Zm00039ab420800
4. L-arginino-succinate => L-arginine + fumarate (EC 4.3.2.1; ARGSUCCINLYA-RXN)
   enzyme: argininosuccinate lyase, encoded by Zm00039ab404210
5. H2O + L-arginine => urea + L-ornithine (EC 3.5.3.1; ARGINASE-RXN)
   enzyme: arginase, encoded by Zm00039ab428010

Genes (9): Zm00039ab099310, Zm00039ab127210, Zm00039ab192400, Zm00039ab257330, Zm00039ab286700, Zm00039ab411500, Zm00039ab420800, Zm00039ab404210, Zm00039ab428010
